Organism: Salibacter halophilus. Proteins placed by automatic annotation (unreviewed entries).

Sub-pathway: (S)-dihydroorotate from bicarbonate
Step 1 of 3: carbamoyl-phosphate synthase (glutamine-hydrolyzing) (EC 6.3.5.5); glutaminase (EC 3.5.1.2). Genes: carA (F3059_01710, A0A6N6MES2)
  hydrogencarbonate + L-glutamine + 2 ATP + H2O = carbamoyl phosphate + L-glutamate + 2 ADP + phosphate + 2 H(+) [RHEA:18633]
  L-glutamine + H2O = L-glutamate + NH4(+) [RHEA:15889]
Step 2 of 3: aspartate carbamoyltransferase (EC 2.1.3.2). Genes: pyrB (F3059_05325, A0A6N6M7Z7)
  carbamoyl phosphate + L-aspartate = N-carbamoyl-L-aspartate + phosphate + H(+) [RHEA:20013]

Sub-pathway: orotate from (S)-dihydroorotate (quinone route)
Step 1 of 1: dihydroorotate dehydrogenase (quinone) (EC 1.3.5.2). Genes: pyrD (F3059_05925, A0A6N6M5J7)
  (S)-dihydroorotate + a quinone = orotate + a quinol [RHEA:30187]

Sub-pathway: UMP from orotate
Step 1 of 2: orotate phosphoribosyltransferase (EC 2.4.2.10). Genes: pyrE (F3059_01510, A0A6N6MC91)
  orotidine 5'-phosphate + diphosphate = orotate + 5-phospho-alpha-D-ribose 1-diphosphate [RHEA:10380]
Step 2 of 2: orotidine-5'-phosphate decarboxylase (EC 4.1.1.23). Genes: pyrF (F3059_12205, A0A6N6M5C0)
  orotidine 5'-phosphate + H(+) = UMP + CO2 [RHEA:11596]

Pathway: UMP biosynthesis via de novo pathway (pyrimidine metabolism) in Salibacter halophilus.
